Organism: Citrus clementina
Source: MapMan bin assignment (PLAZA 5.0)

Genes assigned to this bin (1):
- LOC18047545 (cyclic pyranopterin monophosphate synthase, mitochondrial)

MapMan bin: Coenzyme metabolism > molybdenum cofactor biosynthesis > precursor Z biosynthesis > accessory protein (CNX3)
Identifier: 7.1.1.2
Parent bin: Coenzyme metabolism > molybdenum cofactor biosynthesis > precursor Z biosynthesis
